# DNA damage response > nucleotide excision repair (NER) > XPF-ERCC1 DNA repair endonuclease complex > scaffolding component ERCC1

Organism: Carpinus fangiana
Source: MapMan bin assignment (PLAZA 5.0)

Genes assigned to this bin (2):
- Cfa006552
- Cfa026476

Identifier: 14.6.4.2
Parent bin: DNA damage response > nucleotide excision repair (NER) > XPF-ERCC1 DNA repair endonuclease complex
